One subsystem of AGORA2 Escherichia coli ERR1203920, a genome-scale metabolic model of Escherichia coli ERR1203920, version 2.01: 13 reactions and 12 genes.

- D-Erythrose 4-phosphate + H2O + NAD+ ⇌ 4-Phospho-D-erythronate + 2 H+ + NADH in the cytosol. Erythrose 4-phosphate dehydrogenase (EC 1.2.1.72), encoded by (ERR1203920.contigs.RAST.CDS.3914 or ERR1203920.contigs.RAST.CDS.2586) or ERR1203920.contigs.RAST.CDS.2276.
- 4-Phospho-D-erythronate + NAD+ ⇌ H+ + NADH + 2-Oxo-3-hydroxy-4-phosphobutanoate in the cytosol. Erythronate 4-phosphate (4per) dehydrogenase (EC 1.1.1.290), encoded by ERR1203920.contigs.RAST.CDS.476.
- L-glutamate + 2-Oxo-3-hydroxy-4-phosphobutanoate ⇌ 2-Oxoglutarate + O-Phospho-4-hydroxy-L-threonine in the cytosol. O-Phospho-4-hydroxy-L-threonine:2-oxoglutarate aminotransferase (EC 2.6.1.52), encoded by ERR1203920.contigs.RAST.CDS.1626.
- H2O + O-Phospho-4-hydroxy-L-threonine → 4-Hydroxy-L-threonine + phosphate in the cytosol. 4-Hydroxy-L-threonine synthase (EC 4.2.3.1), encoded by ERR1203920.contigs.RAST.CDS.2640.
- NAD+ + O-Phospho-4-hydroxy-L-threonine ⇌ 2-Amino-3-oxo-4-phosphonooxybutyrate + H+ + NADH in the cytosol. NAD-dependent threonine 4-phosphate dehydrogenase (EC 1.1.1.262), encoded by ERR1203920.contigs.RAST.CDS.4651 or ERR1203920.contigs.RAST.CDS.2691.
- 2-Amino-3-oxo-4-phosphonooxybutyrate + H+ → 3-Amino-2-oxopropyl phosphate + CO2 in the cytosol. 4-hydroxythreonine-4-phosphate dehydrogenase (EC 1.1.1.262), no gene assigned.
- 3-Amino-2-oxopropyl phosphate + 1-deoxy-D-xylulose 5-phosphate → 2 H2O + H+ + Pyridoxine 5-phosphate + phosphate in the cytosol. pyridoxine 5-phosphate synthase (EC 2.6.99.2), encoded by ERR1203920.contigs.RAST.CDS.776.
- O2 + Pyridoxine 5-phosphate → Hydrogen peroxide + Pyridoxal 5-phosphate in the cytosol. Pyridoxine 5-Phosphate Oxidase (EC 1.4.3.5), encoded by ERR1203920.contigs.RAST.CDS.4058.
- NAD+ + Pyridoxine 5-phosphate → H+ + NADH + Pyridoxal 5-phosphate in the cytosol. pyridoxine 5-phosphate oxidase (anaerboic (EC 1.4.3.5), no gene assigned.
- ATP + Pyridoxamine → ADP + H+ + Pyridoxamine 5-phosphate in the cytosol. Pyridoxamine Kinase (EC 2.7.1.35), encoded by ERR1203920.contigs.RAST.CDS.4060 or ERR1203920.contigs.RAST.CDS.2497.
- H2O + O2 + Pyridoxamine 5-phosphate → Hydrogen peroxide + Ammonium + Pyridoxal 5-phosphate in the cytosol. Pyridoxamine 5-Phosphate Oxidase (EC 1.4.3.5), encoded by ERR1203920.contigs.RAST.CDS.4058.
- ATP + Pyridoxal → ADP + H+ + Pyridoxal 5-phosphate in the cytosol. Pyridoxal Kinase (EC 2.7.1.35), encoded by ERR1203920.contigs.RAST.CDS.2497 or ERR1203920.contigs.RAST.CDS.4060.
- ATP + Pyridoxine → ADP + H+ + Pyridoxine 5-phosphate in the cytosol. Pyridoxine Kinase (EC 2.7.1.35), encoded by ERR1203920.contigs.RAST.CDS.2497 or ERR1203920.contigs.RAST.CDS.4060.

Subsystem: Vitamin B6 metabolism